Organism: Colletotrichum shisoi. Proteins placed by automatic annotation (unreviewed entries).

Sub-pathway: CTP from cytidine
Step 1 of 3: uridine/cytidine kinase (EC 2.7.1.48). Genes: Uckl1 (CSHISOI_01758, A0A5Q4BVL7)
  uridine + ATP = UMP + ADP + H(+) [RHEA:16825]
  cytidine + ATP = CMP + ADP + H(+) [RHEA:24674]

Pathway: CTP biosynthesis via salvage pathway (pyrimidine metabolism) in Colletotrichum shisoi.
